Gut microbiome atlas model msp_0811: Pyrimidine metabolism
Organism: [Staphylococcus] sp. CAG:324 (metagenomic species pangenome msp_0811)
48 reactions.
The model file names no subsystems; reactions are grouped by the subsystem or pathway that their identifiers have in BiGG, VMH, KEGG or MetaCyc, so a group may be only a fragment of its pathway.

1. UDPglucose pyrophosphohydrolase, EC 3.6.1.8, 3.6.1.9, 3.6.1.45
   H2O + UDP-glucose => Glucose-1-phosphate + UMP  (cytosol)

2. ATP:nucleoside-phosphate phosphotransferase, EC 2.7.4.4, 2.7.4.14, 2.7.4.22, 2.7.4.-
   ATP + UMP <=> ADP + UDP  (cytosol)

3. Uridine 5'-monophosphate phosphohydrolase, EC 3.1.3.5, 3.1.3.5
   H2O + UMP => Phosphate + H+ + Uridine  (cytosol)

4. ATP:uridine 5'-phosphotransferase, EC 2.7.1.48
   ATP + Uridine => ADP + UMP  (cytosol)

5. Orotidine-5'-phosphate carboxy-lyase, EC 4.1.1.23
   H+ + Orotidylic acid <=> CO2 + UMP  (cytosol)

6. UTP:uridine 5'-phosphotransferase, EC 2.7.1.48
   UTP + Uridine => UDP + UMP  (cytosol)

7. GTP:uridine 5'-phosphotransferase, EC 2.7.1.48
   GTP + Uridine => GDP + UMP  (cytosol)

8. ITP:uridine 5'-phosphotransferase, EC 2.7.1.48
   ITP + Uridine => IDP + UMP  (cytosol)

9. Uridine:orthophosphate ribosyltransferase, EC 2.4.2.2, 2.4.2.3
   Phosphate + H+ + Uridine <=> Uracil + Ribose 1-phosphate  (cytosol)

10. UMP:pyrophosphate phosphoribosyltransferase, EC 2.4.2.9
   Uracil + PRPP => PPi + UMP  (cytosol)

11. Uracil hydro-lyase (adding D-ribose 5-phosphate), EC 4.2.1.70
   Uracil + ribose-5-phosphate => H2O + Pseudouridine 5'-phosphate  (cytosol)

12. deoxyuridine:orthophosphate 2-deoxy-D-ribosyltransferase, EC 2.4.2.1, 2.4.2.4, 2.4.2.23, 2.4.2.2
   Phosphate + H+ + Deoxyuridine <=> Uracil + deoxyribose-1-phosphate  (cytosol)

13. Thymidine:orthophosphate deoxyribosyltransferase, EC 2.4.2.4
   Phosphate + H+ + Thymidine <=> Thymine + deoxyribose-1-phosphate  (cytosol)

14. Cytidine:orthophosphate alpha-D-ribosyltransferase, EC 2.4.2.2
   Phosphate + H+ + Cytidine <=> Cytosine + Ribose 1-phosphate  (cytosol)

15. dGTP:uridine 5'-phosphotransferase, EC 2.7.1.48
   dGTP + Uridine => UMP + dGDP  (cytosol)

16. dUTP:uridine 5'-phosphotransferase, EC 2.7.1.48
   Uridine + dUTP => UMP + dUDP  (cytosol)

17. ATP:dTMP phosphotransferase, EC 2.7.4.4, 2.7.4.9
   ATP + dUMP <=> ADP + dUDP  (cytosol)

18. Cytidine-5'-monophosphate phosphohydrolase, EC 3.1.3.5, 3.1.3.5
   H2O + CMP => Phosphate + H+ + Cytidine  (cytosol)

19. ATP:cytidine 5'-phosphotransferase, EC 2.7.1.48
   ATP + Cytidine => ADP + CMP  (cytosol)

20. UTP:cytidine 5'-phosphotransferase, EC 2.7.1.48
   UTP + Cytidine => UDP + CMP  (cytosol)

21. GTP:cytidine 5'-phosphotransferase, EC 2.7.1.48
   GTP + Cytidine => GDP + CMP  (cytosol)

22. ITP:cytidine 5'-phosphotransferase, EC 2.7.1.48
   ITP + Cytidine => CMP + IDP  (cytosol)

23. Cytidine aminohydrolase, EC 3.5.4.5
   H2O + H+ + Cytidine => NH3 + Uridine  (cytosol)

24. dGTP:cytidine 5'-phosphotransferase, EC 2.7.1.48
   dGTP + Cytidine => CMP + dGDP  (cytosol)

25. dUTP:cytidine 5'-phosphotransferase, EC 2.7.1.48
   dUTP + Cytidine => CMP + dUDP  (cytosol)

26. ATP:CMP phosphotransferase, EC 2.7.4.14
   ATP + CMP <=> ADP + CDP  (cytosol)

27. UTP:ammonia ligase(ADP-forming), EC 6.3.4.2
   ATP + NH3 + UTP <=> ADP + Phosphate + CTP + 2 H+  (cytosol)

28. CTP pyrophosphohydrolase, EC 3.6.1.8
   H2O + CTP => PPi + CMP  (cytosol)

29. UTP:ammonia ligase(ADP-forming), EC 6.3.4.2
   H2O + ATP + L-Glutamine + UTP => ADP + Phosphate + L-Glutamate + CTP + 2 H+  (cytosol)

30. Carbon-dioxide:L-glutamine amido-ligase (ADP-forming,, EC 6.3.5.5
   H2O + 2 ATP + L-Glutamine + H2CO3 => 2 ADP + Phosphate + L-Glutamate + H+ + Carbamoylphosphate  (cytosol)

31. Carbamoyl-phosphate:L-aspartate carbamoyltransferase, EC 2.1.3.2
   L-Aspartate + Carbamoylphosphate => Phosphate + 2 H+ + N-Carbamoyl-L-aspartate  (cytosol)

32. (S)-Dihydroorotate amidohydrolase, EC 3.5.2.3
   H2O + S-Dihydroorotate <=> H+ + N-Carbamoyl-L-aspartate  (cytosol)

33. Uridine triphosphate pyrophosphohydrolase, EC 3.6.1.8, 3.6.1.19
   H2O + UTP => PPi + UMP  (cytosol)

34. N-Carbamoyl-beta-alanine amidohydrolase, EC 3.5.1.6
   H2O + 2 H+ + 3-Ureidopropanoate => CO2 + NH3 + beta-Alanine  (cytosol)

35. (S)-Dihydroorotate:(acceptor) oxidoreductase, EC 1.3.1.14, 1.3.99.11, 1.3.3.2
   NADH + H+ + Orotate => NAD + S-Dihydroorotate  (cytosol)

36. Orotidine-5'-phosphate:pyrophosphate phosphoribosyltransferase, EC 2.4.2.10
   PRPP + Orotate => PPi + Orotidylic acid  (cytosol)

37. ATP:dTMP phosphotransferase, EC 2.7.4.12, 2.7.4.9
   ATP + dTMP <=> ADP + dTDP  (cytosol)

38. Deoxycytidine aminohydrolase, EC 3.5.4.14, 3.5.4.5
   H2O + H+ + Deoxycytidine => NH3 + Deoxyuridine  (cytosol)

39. ATP:deoxyuridine 5'-phosphotransferase, EC 2.7.1.21
   ATP + Deoxyuridine => ADP + dUMP  (cytosol)

40. 5'-nucleotidase (dUMP), EC 3.1.3.5, 3.1.3.5
   H2O + dUMP => Phosphate + H+ + Deoxyuridine  (cytosol)

41. 2',3'-Cyclic UMP 3'-nucleotidohydrolase, EC 3.1.4.16
   H2O + 2',3'-Cyclic UMP => 3'-UMP  (cytosol)

42. Uridine 3'-monophosphate phosphohydrolase, EC 3.1.3.6
   H2O + 3'-UMP => Phosphate + H+ + Uridine  (cytosol)

43. 2',3'-Cyclic CMP 3'-nucleotidohydrolase, EC 3.1.4.16
   H2O + 2',3'-Cyclic CMP => 3'-CMP  (cytosol)

44. Cytidine 3'-phosphate phosphohydrolase, EC 3.1.3.6
   H2O + 3'-CMP => Phosphate + H+ + Cytidine  (cytosol)

45. 3-Ureidoisobutyrate amidohydrolase, EC 3.5.1.6
   H2O + 2 H+ + 3-Ureidoisobutyrate => CO2 + NH3 + 3-Aminoisobutanoate  (cytosol)

46. Ribonucleotide reductase: UTP, EC 1.17.4.2
   UTP + trdrd => H2O + dUTP + trdox  (cytosol)

47. dUTP nucleotidohydrolase, EC 3.6.1.19, 3.6.1.23
   H2O + dUTP => PPi + dUMP  (cytosol)

48. TRDR, EC 1.6.4.5, 1.8.1.9
   NADP + trdrd => NADPH + H+ + trdox  (cytosol)